L-threonine biosynthesis in Algoriphagus aquaeductus

Class: Amino-acid biosynthesis. Proteins placed by automatic annotation (unreviewed entries).

Sub-pathway: L-threonine from L-aspartate
Step 1 of 5: aspartate kinase (EC 2.7.2.4). Genes: CLV31_111132 (A0A326RNM1), CLV31_108187 (A0A326RQI2)
  L-aspartate + ATP = 4-phospho-L-aspartate + ADP [RHEA:23776]
Step 1 of 5: aspartate kinase (EC 2.7.2.4); homoserine dehydrogenase (EC 1.1.1.3). Genes: CLV31_108205 (A0A326RPD1)
  L-aspartate + ATP = 4-phospho-L-aspartate + ADP [RHEA:23776]
  L-homoserine + NAD(+) = L-aspartate 4-semialdehyde + NADH + H(+) [RHEA:15757]
  L-homoserine + NADP(+) = L-aspartate 4-semialdehyde + NADPH + H(+) [RHEA:15761]
Step 2 of 5: aspartate-semialdehyde dehydrogenase (EC 1.2.1.11). Genes: asd (CLV31_111163, A0A326RVP9)
  L-aspartate 4-semialdehyde + phosphate + NADP(+) = 4-phospho-L-aspartate + NADPH + H(+) [RHEA:24284]
Step 4 of 5: homoserine kinase (EC 2.7.1.39). Genes: thrB (CLV31_108204, A0A326RTI4)
  L-homoserine + ATP = O-phospho-L-homoserine + ADP + H(+) [RHEA:13985]
Step 5 of 5: threonine synthase (EC 4.2.3.1). Genes: CLV31_108203 (A0A326RSI9)
  O-phospho-L-homoserine + H2O = L-threonine + phosphate [RHEA:10840]
